One subsystem of EMBL GEMs Bacillus dakarensis Marseille P3515, a genome-scale metabolic model of Bacillus dakarensis Marseille P3515: 16 reactions and 25 genes.
The model file names no subsystems; reactions are grouped by the subsystem or pathway that their identifiers have in BiGG, VMH, KEGG or MetaCyc, so a group may be only a fragment of its pathway.

1. Calcium transport via ABC system, EC 3.6.3.8
   ATP [cytosol] + H2O [cytosol] + Calcium [extracellular space] -> ADP [cytosol] + Calcium [cytosol] + H+ [cytosol] + Phosphate [cytosol]
   Genes: WP_077210943.1

2. Formate dehydrogenase (quinone-8) (periplasm)
   2 H+ [cytosol] + Ubiquinone-8 [cytosol] + Formate [periplasm] -> Ubiquinol-8 [cytosol] + CO2 [periplasm] + H+ [periplasm]
   Genes: WP_077213394.1 and WP_077215127.1

3. Glucose dehydrogenase (ubiquinone-8 as acceptor) (periplasm)
   Ubiquinone-8 [cytosol] + D-Glucose [periplasm] + H2O [periplasm] -> Ubiquinol-8 [cytosol] + D-Gluconate [periplasm] + H+ [periplasm]
   Genes: WP_084783385.1

4. L-Lactate dehydrogenase (ubiquinone), EC 1.1.2.3
   L-Lactate + Ubiquinone-8 -> Pyruvate + Ubiquinol-8  (cytosol)
   Genes: WP_077211306.1 and WP_077211307.1 and WP_077211308.1

5. Pyruvate oxidase
   H2O + Pyruvate + Ubiquinone-8 -> Acetate + CO2 + Ubiquinol-8  (cytosol)
   Genes: WP_077211744.1

6. NADPH Quinone Reductase (Ubiquinone-8)
   H+ + Nicotinamide adenine dinucleotide phosphate - reduced + Ubiquinone-8 -> Nicotinamide adenine dinucleotide phosphate + Ubiquinol-8  (cytosol)
   Genes: WP_077212321.1 or WP_077213416.1

7. Nitrate reductase (Ubiquinol-8)
   2 H+ [cytosol] + Nitrate [cytosol] + Ubiquinol-8 [cytosol] -> H2O [cytosol] + Nitrite [cytosol] + Ubiquinone-8 [cytosol] + 2 H+ [extracellular space]
   Genes: WP_077210667.1 and WP_077213887.1 and WP_077213888.1 and WP_077215390.1

8. Nitrite Reductase (NADH), EC 1.7.1.4
   5 H+ + 3 Nicotinamide adenine dinucleotide - reduced + Nitrite -> 2 H2O + 3 Nicotinamide adenine dinucleotide + Ammonium  (cytosol)
   Genes: WP_077211275.1 and WP_077211276.1

9. Thioredoxin reductase (NADPH), EC 1.8.1.9
   H+ + Nicotinamide adenine dinucleotide phosphate - reduced + Oxidized thioredoxin -> Nicotinamide adenine dinucleotide phosphate + Reduced thioredoxin  (cytosol)
   Genes: WP_077210559.1 or WP_077213015.1 or WP_077213825.1 or WP_077214466.1 or WP_077214740.1 or WP_077214881.1 or WP_077215145.1

10. Crotonobetainyl-CoA: carnitine CoA transferase, EC 2.8.3.21
   L-Carnitine + Crotonobetainyl-CoA <-> L-Carnitinyl-CoA + Crotonobetaine  (cytosol)

11. Carnityl-CoA dehydratse, EC 4.2.1.149
   L-Carnitinyl-CoA <-> Crotonobetainyl-CoA + H2O  (cytosol)
   Genes: WP_077213440.1

12. Formate Dehydrogenase (menaquinone-8) (periplasm)
   2 H+ [cytosol] + Menaquinone 8 [cytosol] + Formate [periplasm] -> Menaquinol 8 [cytosol] + CO2 [periplasm] + H+ [periplasm]
   Genes: WP_077213394.1 and WP_077215127.1

13. Nitrate reductase (Menaquinol-8)
   2 H+ [cytosol] + Menaquinol 8 [cytosol] + Nitrate [cytosol] -> H2O [cytosol] + Menaquinone 8 [cytosol] + Nitrite [cytosol] + 2 H+ [extracellular space]
   Genes: WP_077210667.1 and WP_077213887.1 and WP_077213888.1 and WP_077215390.1

14. L-Lactate dehydrogenase (menaquinone), EC 1.1.2.3
   L-Lactate + Menaquinone 8 -> Menaquinol 8 + Pyruvate  (cytosol)
   Genes: WP_077211306.1 and WP_077211307.1 and WP_077211308.1

15. NADH dehydrogenase (menaquinone-8 & 0 protons)
   H+ + Menaquinone 8 + Nicotinamide adenine dinucleotide - reduced -> Menaquinol 8 + Nicotinamide adenine dinucleotide  (cytosol)
   Genes: WP_077215265.1

16. NADPH Quinone Reductase (Menaquinone-8)
   H+ + Menaquinone 8 + Nicotinamide adenine dinucleotide phosphate - reduced -> Menaquinol 8 + Nicotinamide adenine dinucleotide phosphate  (cytosol)
   Genes: WP_077215265.1

Subsystem: Oxidative Phosphorylation